Murein Recycling in Actinokineospora enzanensis DSM 44649
Subsystem of EMBL GEMs Actinokineospora enzanensis DSM 44649, a genome-scale metabolic model of Actinokineospora enzanensis DSM 44649. It holds 27 reactions and 21 genes.
The model file names no subsystems; reactions are grouped by the subsystem or pathway that their identifiers have in BiGG, VMH, KEGG or MetaCyc, so a group may be only a fragment of its pathway.

1. D-alanine-D-alanine dipeptidase (ALAALAD), EC 3.4.13.22
   D-Alanyl-D-alanine + H2O -> 2 D-Alanine  (cytosol)
   Genes: WP_018682671.1 or WP_018683333.1

2. Murein D,D-endopeptidase (murein5px4p) (periplasm) (MDDEP3pp)
   H2O + Two disacharide linked murein units, pentapeptide crosslinked tetrapeptide (A2pm->D-ala) (middle of chain) -> Two linked disacharide pentapeptide and tetrapeptide murein units (uncrosslinked, middle of chain)  (periplasm)
   Genes: WP_084477214.1

3. Murein D,D-endopeptidase (murein4px4px4p) (periplasm) (MDDEP4pp)
   H2O + Three disacharide linked murein units (tetrapeptide crosslinked tetrapeptide (A2pm->D-ala) & tetrapeptide corsslinked tetrapeptide (A2pm->D-ala)) (middle of chain) -> Three disacharide linked murein units (tetrapeptide crosslinked tetrapeptide (A2pm->D-ala), one uncrosslinked tetrapaptide) (middle of chain)  (periplasm)
   Genes: WP_084477214.1

4. Murein lytic transglycosylase (murein4px4p4p) (periplasm) (MLTGY4pp)
   Three disacharide linked murein units (tetrapeptide crosslinked tetrapeptide (A2pm->D-ala), one uncrosslinked tetrapaptide) (middle of chain) -> N-Acetyl-D-glucosamine(anhydrous)N-Acetylmuramyl-tetrapeptide + Two disacharide linked murein units, tetrapeptide corsslinked tetrapeptide (A2pm->D-ala) (middle of chain)  (periplasm)
   Genes: WP_018685602.1

5. N-Acetyl-D-glucosamine(anhydrous)N-Acetylmuramyl-tetrapeptide amidase (periplasm) (AGM4PApp)
   N-Acetyl-D-glucosamine(anhydrous)N-Acetylmuramyl-tetrapeptide + H2O -> L-alanine-D-glutamate-meso-2,6-diaminoheptanedioate-D-alanine + N-Acetyl-D-glucosamine(anhydrous)N-Acetylmuramic acid  (periplasm)
   Genes: WP_084477499.1

6. Tetrapeptide (LalaDgluMdapDala) transport via ABC system (periplasm) (4PEPTabcpp)
   ATP [cytosol] + H2O [cytosol] + L-alanine-D-glutamate-meso-2,6-diaminoheptanedioate-D-alanine [periplasm] -> L-alanine-D-glutamate-meso-2,6-diaminoheptanedioate-D-alanine [cytosol] + ADP [cytosol] + H+ [cytosol] + Phosphate [cytosol]
   Genes: (WP_018680379.1 and WP_018683264.1 and WP_018683267.1 and WP_018683935.1 and WP_026316502.1) or (WP_018683264.1 and WP_018683267.1 and WP_018683268.1 and WP_018683935.1 and WP_018683938.1)

7. Tetrapeptide L,D-carboxypeptidase (4PCP)
   L-alanine-D-glutamate-meso-2,6-diaminoheptanedioate-D-alanine + H2O -> L-alanine-D-glutamate-meso-2,6-diaminoheptanedioate + D-Alanine  (cytosol)
   Genes: WP_018680316.1

8. UDP-N-acetylmuramate:L-alanyl-gamma-D-glutamyl-meso-diaminopimelate ligase (UM3PL)
   L-alanine-D-glutamate-meso-2,6-diaminoheptanedioate + ATP + UDP-N-acetylmuramate -> ADP + H+ + Phosphate + UDP-N-acetylmuramoyl-L-alanyl-D-gamma-glutamyl-meso-2,6-diaminopimelate  (cytosol)

9. GlcNAc-anhMurNAc transport in via proton symport (periplasm) (AGMt2pp)
   N-Acetyl-D-glucosamine(anhydrous)N-Acetylmuramic acid [periplasm] + H+ [periplasm] -> N-Acetyl-D-glucosamine(anhydrous)N-Acetylmuramic acid [cytosol] + H+ [cytosol]

10. N-Acetyl-D-glucosamine(anhydrous)N-Acetylmuramyl beta -1,4-N-acetylglucosaminidase (AGMH)
   N-Acetyl-D-glucosamine(anhydrous)N-Acetylmuramic acid + H2O -> N-Acetyl-D-glucosamine + 1,6-anhydrous-N-Acetylmuramate  (cytosol)
   Genes: WP_018683885.1 or WP_018685067.1 or WP_018686604.1

11. N-acetylglucosamine kinase (ACGAMK), EC 2.7.1.59
   N-Acetyl-D-glucosamine + ATP -> N-Acetyl-D-glucosamine 6-phosphate + ADP + H+  (cytosol)

12. 1,6-anhydrous-N-Acetylmuramate kinase (ANHMK)
   1,6-anhydrous-N-Acetylmuramate + ATP + H2O -> N-acetylmuramate 6-phosphate + ADP + H+  (cytosol)

13. GlcNAc-anhMurNAc tetrapeptide transport in via proton symport (periplasm) (AGM4Pt2pp)
   N-Acetyl-D-glucosamine(anhydrous)N-Acetylmuramyl-tetrapeptide [periplasm] + H+ [periplasm] -> N-Acetyl-D-glucosamine(anhydrous)N-Acetylmuramyl-tetrapeptide [cytosol] + H+ [cytosol]

14. N-Acetyl-D-glucosamine(anhydrous)N-Acetylmuramyl-tetrapeptide amidase (AGM4PA)
   N-Acetyl-D-glucosamine(anhydrous)N-Acetylmuramyl-tetrapeptide + H2O -> L-alanine-D-glutamate-meso-2,6-diaminoheptanedioate-D-alanine + N-Acetyl-D-glucosamine(anhydrous)N-Acetylmuramic acid  (cytosol)
   Genes: WP_084477499.1

15. N-Acetyl-D-glucosamine(anhydrous)N-Acetylmuramyl-tetrapeptide L,D-carboxypeptidase (AGM4PCP)
   N-Acetyl-D-glucosamine(anhydrous)N-Acetylmuramyl-tetrapeptide + H2O -> D-Alanine + N-Acetyl-D-glucosamine(anhydrous)N-Acetylmuramyl-tripeptide  (cytosol)
   Genes: WP_018680316.1

16. N-Acetyl-D-glucosamine(anhydrous)N-Acetylmuramyl-tripeptide amidase (AGM3PA)
   N-Acetyl-D-glucosamine(anhydrous)N-Acetylmuramyl-tripeptide + H2O -> L-alanine-D-glutamate-meso-2,6-diaminoheptanedioate + N-Acetyl-D-glucosamine(anhydrous)N-Acetylmuramic acid  (cytosol)
   Genes: WP_084477499.1

17. N-Acetyl-D-glucosamine(anhydrous)N-Acetylmuramyl-tripeptide beta -1,4-N-acetylglucosaminidase (AGM3PH)
   N-Acetyl-D-glucosamine(anhydrous)N-Acetylmuramyl-tripeptide + H2O -> N-Acetyl-D-glucosamine + 1,6-anhydrous-N-Acetylmuramyl-tripeptide  (cytosol)
   Genes: WP_018683885.1 or WP_018685067.1 or WP_018686604.1

18. Anhydrous-N-Acetylmuramyl-tripeptide amidase (AM3PA)
   1,6-anhydrous-N-Acetylmuramyl-tripeptide + H2O -> L-alanine-D-glutamate-meso-2,6-diaminoheptanedioate + 1,6-anhydrous-N-Acetylmuramate  (cytosol)
   Genes: WP_084477499.1

19. N-Acetyl-D-glucosamine(anhydrous)N-Acetylmuramyl-tetrapeptide beta -1,4-N-acetylglucosaminidase (AGM4PH)
   N-Acetyl-D-glucosamine(anhydrous)N-Acetylmuramyl-tetrapeptide + H2O -> N-Acetyl-D-glucosamine + 1,6-anhydrous-N-Acetylmuramyl-tetrapeptide  (cytosol)
   Genes: WP_018683885.1 or WP_018685067.1 or WP_018686604.1

20. Anhydrous-N-Acetylmuramyl-tetrapeptide amidase (AM4PA)
   1,6-anhydrous-N-Acetylmuramyl-tetrapeptide + H2O -> L-alanine-D-glutamate-meso-2,6-diaminoheptanedioate-D-alanine + 1,6-anhydrous-N-Acetylmuramate  (cytosol)
   Genes: WP_084477499.1

21. Anhydrous-N-Acetylmuramyl-tetrapeptide L,D-carboxypeptidase (AM4PCP)
   1,6-anhydrous-N-Acetylmuramyl-tetrapeptide + H2O -> D-Alanine + 1,6-anhydrous-N-Acetylmuramyl-tripeptide  (cytosol)
   Genes: WP_018680316.1

22. Murein D,D-endopeptidase (murein4px4p) (periplasm) (MDDEP1pp)
   H2O + Two disacharide linked murein units, tetrapeptide corsslinked tetrapeptide (A2pm->D-ala) (middle of chain) -> Two linked disacharide tetrapeptide murein units (uncrosslinked, middle of chain)  (periplasm)
   Genes: WP_084477214.1

23. Murein lytic transglycosylase (murein4p4p) (periplasm) (MLTGY1pp)
   Two linked disacharide tetrapeptide murein units (uncrosslinked, middle of chain) -> 2 N-Acetyl-D-glucosamine(anhydrous)N-Acetylmuramyl-tetrapeptide  (periplasm)
   Genes: WP_018685602.1

24. Murein L,D-endopeptidase (murein5px3p) (periplasm) (MLDEP2pp)
   H2O + Two disacharide linked murein units, pentapeptide corsslinked tripeptide (A2pm->A2pm) (middle of chain) -> Two linked disacharide pentapeptide and tripeptide murein units (uncrosslinked, middle of chain)  (periplasm)
   Genes: WP_018682756.1 or WP_018683505.1 or WP_018685981.1 or WP_018686288.1 or WP_051114808.1

25. Murein lytic transglycosylase (murein4p3p) (periplasm) (MLTGY2pp)
   Two linked disacharide tetrapeptide and tripeptide murein units (uncrosslinked, middle of chain) -> N-Acetyl-D-glucosamine(anhydrous)N-Acetylmuramyl-tripeptide + N-Acetyl-D-glucosamine(anhydrous)N-Acetylmuramyl-tetrapeptide  (periplasm)
   Genes: WP_018685602.1

26. N-Acetyl-D-glucosamine(anhydrous)N-Acetylmuramyl-tripeptide amidase (periplasm) (AGM3PApp)
   N-Acetyl-D-glucosamine(anhydrous)N-Acetylmuramyl-tripeptide + H2O -> L-alanine-D-glutamate-meso-2,6-diaminoheptanedioate + N-Acetyl-D-glucosamine(anhydrous)N-Acetylmuramic acid  (periplasm)
   Genes: WP_084477499.1

27. Tripeptide (LalaDgluMdap) transport via ABC system (periplasm) (3PEPTabcpp)
   ATP [cytosol] + H2O [cytosol] + L-alanine-D-glutamate-meso-2,6-diaminoheptanedioate [periplasm] -> L-alanine-D-glutamate-meso-2,6-diaminoheptanedioate [cytosol] + ADP [cytosol] + H+ [cytosol] + Phosphate [cytosol]
   Genes: (WP_018680379.1 and WP_018683264.1 and WP_018683267.1 and WP_018683268.1 and WP_018683935.1) or (WP_018683264.1 and WP_018683267.1 and WP_018683268.1 and WP_018683935.1 and WP_018683938.1)